Coenzyme A biosynthesis

Organism: Sus scrofa
Source: Reactome R-SSC-196783; GO: coenzyme A biosynthetic process (GO:0015937)

Inferred computationally, by protein orthology, from the curated human pathway; names of forms and residue numbers follow that pathway's proteins.

Evidence (PubMed): 2981478, 13032008, 15893380, 11158296, 11923312

Parent pathway: Vitamin B5 (pantothenate) metabolism

Steps, following the curated links (steps without a link are placed after those that make their inputs):

Reaction 1: PANK1/3 phosphorylate PanK
Reaction: ATP + PanK → ADP + H+ + PPanK
Location: cytosol
Enzyme or catalyst: PANK1/3, pantothenate kinase activity (EC 2.7.1.33)
Where:
  PanK = (R)-pantothenate
  PPanK = (R)-4'-phosphonatopantothenate(3-)
  PANK1/3 = any of PANK1, PANK3
Evidence (PubMed): 11479594, 36983025, 14523052, 12095677, 15893380
Follows, from another pathway: SLC5A6 cotransports extracellular PanK and 2Na+ to cytosol (in Vitamin B5 (pantothenate) metabolism)
Followed by: step 3
Leads on, in another pathway, to: Vanin hydrolyses pantetheine to PanK, 2AET (in Vitamin B5 (pantothenate) metabolism)

Reaction 2: PANK2 phosphorylates PanK
Reaction: ATP + PanK → ADP + H+ + PPanK
Location: cytosol
Enzyme or catalyst: PANK2(141-570) [mitochondrial intermembrane space], pantothenate kinase activity (EC 2.7.1.33)
Inhibited by: CoA-SH
Where:
  CoA-SH = coenzyme A(4-)
Evidence (PubMed): 11479594, 12554685, 15105273, 17242360, 16272150, 16040613
Follows, from another pathway: SLC5A6 cotransports extracellular PanK and 2Na+ to cytosol (in Vitamin B5 (pantothenate) metabolism)
Followed by: step 3

Reaction 3: 2xPPCS ligates PPanK with Cys
Reaction: L-Cys + PPanK + ATP → PPC + H+ + PPi + AMP
Location: cytosol
Enzyme or catalyst: 2xPPCS, phosphopantothenate--cysteine ligase activity (EC 6.3.2.5)
Where:
  L-Cys = L-cysteine zwitterion
  PPC = N-[(R)-4-phosphonatopantothenoyl]-L-cysteinate(3-)
  2xPPCS = complex of 2 PPCS
Evidence (PubMed): 11923312, 12906824
Followed by: step 4

Reaction 4: 3xPPCDC:3FMN decarboxylates PPC
Reaction: PPC + H+ → PPANT + CO2
Location: cytosol
Enzyme or catalyst: 3xPPCDC:3xFMN, phosphopantothenoylcysteine decarboxylase activity (active unit: PPCDC) (EC 4.1.1.36)
Where:
  PPANT = D-pantetheine 4'-phosphate(2-)
  3xPPCDC:3xFMN = complex of 3 PPCDC, 3 FMN
Evidence (PubMed): 15581364, 11923312
Leads on, in another pathway, to: PANK4 hydrolyzes PPANT to pantetheine (in Vitamin B5 (pantothenate) metabolism)

Reaction 5: DCAKD phosphorylates DP-CoA
Reaction: DP-CoA + ATP → ADP + H+ + CoA-SH
Location: cytosol
Enzyme or catalyst: DCAKD [mitochondrial outer membrane], dephospho-CoA kinase activity (EC 2.7.1.24)
Where:
  DP-CoA = 3'-dephospho-CoA(2-)
Evidence (PubMed): 11923312

Members (6): DCAKD, PANK1, PANK2, PANK3, PPCDC, PPCS